Phenylalanine Tyrosine Tryptophan Biosynthesis in Ensifer fredii
Subsystem of Sinorhizobium fredii CCBAU45436 (CarolinSchulte/bacteroid-metabolism), a genome-scale metabolic model of Ensifer fredii. It holds 24 reactions and 28 genes.

- H2O + Phosphoenolpyruvate + D-Erythrose 4-phosphate -> H+ + orthophosphate + 2-Dehydro-3-deoxy-D-arabino-heptonate 7-phosphate in the cytosol. 3-deoxy-D-arabino-heptulosonate 7-phosphate synthetase (EC 2.5.1.54), encoded by COBRAProtein492. KEGG R01826.
- 2-Dehydro-3-deoxy-D-arabino-heptonate 7-phosphate -> H+ + orthophosphate + 3-Dehydroquinate in the cytosol. 3-dehydroquinate synthase (EC 4.2.3.4), encoded by COBRAProtein223. KEGG R03083.
- 3-Dehydroquinate <-> H2O + 3-Dehydroshikimate in the cytosol. 3-dehydroquinate dehydratase (EC 4.2.1.10), encoded by COBRAProtein22. KEGG R03084.
- H+ + NADPH + 3-Dehydroshikimate <-> NADP+ + Shikimate in the cytosol. shikimate dehydrogenase (EC 1.1.1.25), encoded by COBRAProtein321 or COBRAProtein495. KEGG R02413.
- ATP + Shikimate -> ADP + Shikimate 5-phosphate in the cytosol. shikimate kinase (EC 2.7.1.71), encoded by COBRAProtein224. KEGG R02412.
- Phosphoenolpyruvate + Shikimate 5-phosphate <-> H+ + orthophosphate + 5-O-(1-Carboxyvinyl)-3-phosphoshikimate in the cytosol. 3-phosphoshikimate 1-carboxyvinyltransferase (EC 2.5.1.19), encoded by COBRAProtein354. KEGG R03460.
- 5-O-(1-Carboxyvinyl)-3-phosphoshikimate -> H+ + orthophosphate + chorismate in the cytosol. chorismate synthase (EC 4.2.3.5), encoded by COBRAProtein441. KEGG R01714.
- chorismate -> Prephenate in the cytosol. chorismate mutase (EC 5.4.99.5), encoded by COBRAProtein299 or COBRAProtein122. KEGG R01715.
- H+ + Prephenate <-> H2O + CO2 + Phenylpyruvate in the cytosol. prephenate dehydratase (EC 4.2.1.51), encoded by COBRAProtein350. KEGG R01373.
- L-Phenylalanine + 2-Oxoglutarate <-> L-Glutamate + Phenylpyruvate in the cytosol. phenylalanine transaminase (EC 2.6.1.9), encoded by COBRAProtein383. KEGG R00694.
- L-Tyrosine + 2-Oxoglutarate <-> L-Glutamate + 3-(4-Hydroxyphenyl)pyruvate in the cytosol. tyrosine transaminase (EC 2.6.1.1), encoded by COBRAProtein170 or COBRAProtein311 or COBRAProtein222 or COBRAProtein507 or COBRAProtein308 or COBRAProtein360. KEGG R00734.
- L-Glutamine + chorismate -> H+ + L-Glutamate + Pyruvate + Anthranilate in the cytosol. anthranilate synthase (EC 4.1.3.27), encoded by COBRAProtein179. KEGG R00986.
- 5-Phosphoribosyl diphosphate + Anthranilate -> pyrophosphate + N-(5-Phospho-D-ribosyl)anthranilate in the cytosol. anthranilate phosphoribosyltransferase (EC 2.4.2.18), encoded by COBRAProtein66. KEGG R01073.
- N-(5-Phospho-D-ribosyl)anthranilate <-> 1-(2-Carboxyphenylamino)-1-deoxy-D-ribulose 5-phosphate in the cytosol. phosphoribosylanthranilate isomerase (EC 5.3.1.24), encoded by COBRAProtein326. KEGG R03509.
- H+ + 1-(2-Carboxyphenylamino)-1-deoxy-D-ribulose 5-phosphate -> H2O + CO2 + C-(3-Indolyl)-glycerol 3-phosphate in the cytosol. indole-3-glycerol-phosphate synthase (EC 4.1.1.48), encoded by COBRAProtein65. KEGG R03508.
- C-(3-Indolyl)-glycerol 3-phosphate <-> Glyceraldehyde 3-phosphate + Indole in the cytosol. tryptophan synthase (indoleglycerol phosphate) (EC 4.2.1.20), encoded by COBRAProtein529. KEGG R02340.
- L-Serine + Indole -> H2O + L-Tryptophan in the cytosol. tryptophan synthase (indole) (EC 4.2.1.20), encoded by COBRAProtein529. KEGG R00674.
- ATP + H+ + L-Tryptophan + tRNA(Trp) -> pyrophosphate + AMP + L-Tryptophanyl-tRNA(Trp) in the cytosol. Tryptophanyl-tRNA synthetase (EC 6.1.1.2), encoded by COBRAProtein319. KEGG R03664.
- L-Serine + C-(3-Indolyl)-glycerol 3-phosphate -> H2O + Glyceraldehyde 3-phosphate + L-Tryptophan in the cytosol. tryptophan synthase (indoleglycerol phosphate) (EC 4.2.1.20), encoded by COBRAProtein529. KEGG R02722.
- 2 Hydrogen peroxide -> 2 H2O + O2 in the cytosol. catalase (EC 1.11.1.6), encoded by COBRAProtein21. KEGG R00009.
- H+ + L-Arogenate -> H2O + CO2 + L-Phenylalanine in the cytosol. L-Arogenate hydro-lyase (EC 4.2.1.51), encoded by COBRAProtein350. KEGG R00691.
- O2 + Tetrahydrobiopterin + L-Phenylalanine -> H2O + L-Tyrosine + 6,7-Dihydrobiopterin in the cytosol. L-Phenylalanine,tetrahydrobiopterin:oxygen oxidoreductase (4-hydroxylating) (EC 1.14.16.1), no gene assigned. KEGG R01795.
- ATP + H+ + L-Tyrosine + tRNA(Tyr) -> pyrophosphate + AMP + L-Tyrosyl-tRNA(Tyr) in the cytosol. tyrosyl-tRNA synthetase (EC 6.1.1.1), encoded by COBRAProtein79. KEGG R02918.
- ATP + H+ + L-Phenylalanine + tRNA(Phe) -> pyrophosphate + AMP + L-Phenylalanyl-tRNA(Phe) in the cytosol. Phenylalanyl-tRNA synthetase (EC 6.1.1.20), encoded by COBRAProtein357 or COBRAProtein358. KEGG R03660.